Organism: Novosphingobium aerophilum. Proteins placed by automatic annotation (unreviewed entries).

Member: tRNA (guanine(46)-N(7))-methyltransferase (EC 2.1.1.33). Genes: trmB (H7F49_17140, A0A7X1FAH2)
  guanosine(46) in tRNA + S-adenosyl-L-methionine = N(7)-methylguanosine(46) in tRNA + S-adenosyl-L-homocysteine [RHEA:42708]

Pathway: N(7)-methylguanine-tRNA biosynthesis (trna modification) in Novosphingobium aerophilum.
